Pyruvate fermentation to lactate in Kocuria rhizophila DC2201

Class: Fermentation. Proteins placed by automatic annotation (unreviewed entries).

Sub-pathway: (S)-lactate from pyruvate
Step 1 of 1: L-lactate dehydrogenase (EC 1.1.1.27). Genes: ldh (KRH_05010, B2GHK9)
  (S)-lactate + NAD(+) = pyruvate + NADH + H(+) [RHEA:23444]
